seleno-amino acid biosynthesis (plants)

Organism: Brassica rapa FPsc
Source: Brapa_fpscCyc enzyme list, placed on PMN pathways by enzyme name (computationally predicted pathway/genome database)

Reaction steps:
1. L-serine + acetyl-CoA => O-acetyl-L-serine + coenzyme A (EC 2.3.1.30; SERINE-O-ACETTRAN-RXN)
   enzyme: serine acetyltransferase, encoded by Brara.F00006, Brara.F02536, Brara.C01236, Brara.H00016, Brara.E01443, Brara.E02800, Brara.J01102
2. O-acetyl-L-serine + hydrogen selenide => L-selenocysteine + acetate + H+ (EC 2.5.1.47; RXN-12726)
   no enzyme is linked to this step in the database
3. L-selenocysteine + O-phospho-L-homoserine => phosphate + L-selenocystathionine (EC 2.5.1; RXN-12728)
   no enzyme is linked to this step in the database
4. L-selenocystathionine + H2O => seleno-L-homocysteine + pyruvate + ammonium (EC 4.4.1.13; RXN-12729)
   no enzyme is linked to this step in the database
5. seleno-L-homocysteine + 5-methyltetrahydropteroyl tri-L-glutamate => L-selenomethionine + tetrahydropteroyl tri-L-glutamate (EC 2.1.1.14; RXN-12730)
   no enzyme is linked to this step in the database

Genes (7): Brara.F00006, Brara.F02536, Brara.C01236, Brara.H00016, Brara.E01443, Brara.E02800, Brara.J01102

Identifier: PWY-6936
Synonyms: Se-amino acid biosynthesis; L-selenocysteine and L-selenomethionine biosynthesis
Pathway class: Other Amino Acid Biosynthesis
Evidence in the reference record: computational

Summary (from the reference record of this pathway):
General Background Selenium is an essential micronutrient for animals and humans but has not yet been proven to be an essential micronutrient for land plants [PMID 11683552, 16307305]. There is evidence, however, of Chlamydomonas proteins that contains a selenocysteine residue suggesting that algal species might also require Se0 [PMID 17105189, 12110581]. The health requirement of Se0 for humans and animals can be met by crops and forage plants that contain selenocompounds. Helianthus annuus among the oilseed crops was shown to be a good source for this micronutrient [PMID 15012198]. In addition, there is evidence that certain seleno-compounds, including selenomethionine, have anti-carcinogenic properties [PMID 14748935]. Despite its importance as a micronutrient, higher concentrations of Se0 are toxic to humans, other animals, and plants largely because transporters and enzymes involved in sulfur and sulfo-compound metabolism can often erroneously substitute Se0 for sulfur and can misincorporate seleno-amino acids into proteins [PMID 21913064, 12753978, 16661781]. In general, plants take up both selenate and selenite from soil. A series of reduction steps converts selenate to selenide / hydrogen selenide and this is assimilated into the seleno-amino acids selenocysteine and selenomethionine [PMID 19309459]. In Se accumulator plants, these seleno-amino acids may be modified to create organic seleno-compounds for storage. Seasonal weeds like Silene gallica and Avena sterilis ludoviciana along with perennial weeds like Cirsium arvense employ this strategy and accumulate high amounts of Se0 [PMID 19800657]. Se accumulation can help to protect plants against attacks by prairie dogs, insects, and fungi (see refs in [PMID 21628258]). Other plants, like Arabidopsis thaliana col generate seleno-compounds as well, but rather than storing them, they transform them into less toxic volatile compounds such as dimethyl selenide (DMSe) that can then be released from the plants [PMID 10759525]. This process is also called phytovolatilization [PMID 19656903]. While these strategies directly benefit the plants that employ them, they can also be put to use for the phytoremediation of seleniferous soils that contain dangerously high amounts of Se0. Numerous insights into endogenous seleno-compound metabolism in plants have been gained through efforts to engineer plants that show improved selenium phytoremediation abilities [PMID 15005814, 19800657, 19893365, 17445958, 10759525]. About this pathway Selenocysteine formation likely parallels the cysteine biosynthetic pathway in plants, and may use many of the same enzymes.The first step in cysteine biosynthesis involes a serine acetyltransferase (SAT). While there is definite evidence of enzymes capable of producing O-acetyl-L-serine in Arabidopsis and many other plant species, these enzymes have not yet been explicitly linked to selenium metabolism in planta. In fact, when SAT activity is compared across different Astragalus species that accumulate vastly different levels of selenium, no correlation is detected [PMID 15941393]. Selenocysteine formation is likely to be catalyzed by O-acetyl-L-serine (thiol) lyase (OAS-TL) enzymes and selenocysteine production in the presence of O-acteyl-serine has been measured in a number of plants including including Pisum sativum (pea), clover, and several Astralagus species. This activity could be competitively inhibited by sulfur, and conversely, cysteine biosynthesis could be competetively inhibited by selenium, arguing that these reactions are catalyzed by the same enzymes. Direct evidence for OAS-TL-based production of selenocysteine has only been demonstrated in the bacteria Paracoccus denitrificans to date [PMID 14692], but it is likely that plant OAS-TLs catalyze this reaction, too. L-selenocystathionine production probably depends on the activity of the cystathionine synthase enzymes that play a comparable role in sulfate metabolism. Over-expression of an Arabidopsis CGS1 enzyme in Brassica juncea appears to increase flux through this pathway and leads to higher levels of volatile selenium compound production [PMID 14618405]. Evidence for activity of the next enzyme in the pathway, β-(seleno)cystathionine lyase can be detected in plant extracts from several species including selenium non-accumulators, such as spinach (see L-cystathione β-lyase / β L-selenocystathionase ), pea and Se accumulators, such as Astragalus bisulcatus. As seen for many other enzymes in this pathway, it is active with both the sulfur and selenium analogs. The final step toward selenomethionine biosynthesis could be catalyzed by at least three different types of enzymes if the proteins involved in methionine biosynthesis II also participate in selenomethionine (Se-Met) metabolism. For instance, E.coli has both cobalamin-dependent (2.1.1.13) and cobalamin-independent enzymes (2.1.1.14) that can catalyze the formation of Se-Met [PMID 11078203]. No cobalamin-independent candidates have been found in Arabidopsis. On the other hand, it does have three cobalamin-independent methionine synthases (see 2.1.14) which could also potentially accept selenohomocysteine, but their role in seleno-amino acid biosynthesis has not yet been tested [PMID 15024005]. These seleno-amino acids can be misincorporated during protein synthesis. To prevent this, selenium accumulating or hyperaccumulating plants typically transform them into non-coding seleno-amino acids, such as Se-methylselenocysteine or other related compounds. Non-accumulating plants employ a different strategy and further metabolize these seleno-amino acids into the production of volatile compounds that can be released into the atmosphere [PMID 16307305].
